2259134.3 (emmamglass/ProbioticsAndWomensHealth): Reactions with no subsystem
Organism: Sutterella megalosphaeroides
99 reactions and 95 genes.
Identifiers like goh:B932_3088 are KEGG genes, often of other species, which seem to stand in for this genome's matching genes.

- NADPH + L-methylmalonyl-CoA + Acyl-CoA + 4 H+ ⇌ NADP + CoA + CO2 + Multi-methyl-branched acyl-CoA + H2O in the cytosol. Acyl-CoA:methylmalonyl-CoA C-acyltransferase (decarboxylating, oxoacyl- and enoyl-reducing) (EC 2.3.1.111), encoded by goh:B932_3088.
- 2 GTP ⇌ cdiGMP + 2 PPi + 2 H+ in the cytosol. Pled (EC 2.7.7.65), encoded by caby:Cabys_1654 or gph:GEMMAAP_03145 or mbu:Mbur_2108 or ead:OV14_2346 or dau:Daud_0377 or top:TOPB45_0471 or plg:NCTC10937_03153 or mbd:MEBOL_007913 or acp:A2cp1_2397 or glo:Glov_1760 or mpy:Mpsy_1340 or ppd:Ppro_1380 or gba:J421_2715 or gme:Gmet_1914 or sulf:CAP31_05005 or afw:Anae109_3583 or mlg:CWB41_12510 or mym:A176_003197 or mai:MICA_2186 or micb:MicB006_0744 or afw:Anae109_2257 or dov:DSCO28_27300 or pca:Pcar_1042 or gsb:GSUB_11755.
- Adenylylselenate + ATP ⇌ 3'-Phosphoadenylylselenate + ADP + H+ in the cytosol. ATP:adenylylsulfate 3'-phosphotransferase (EC 2.7.1.25), encoded by nja:NSJP_1464 or reb:XU06_00650 or rpt:Rpal_0824 or rpa:RPA0753 or bgz:XH91_06245 or pmob:HG718_01310.
- Adenosine 3-5-bisphosphate + H2O → Phosphate + AMP in the cytosol. 3'(2'),5'-BISPHOSPHATE-NUCLEOTIDASE-RXN (EC 3.1.3.7), encoded by kst:KSMBR1_2007 or amyy:YIM_35975 or dal:Dalk_2742 or sutt:SUTMEG_06370.
- Se-Adenosylselenohomocysteine + H2O ⇌ Selenohomocysteine + Adenosine in the cytosol. Se-Adenosylselenohomocysteine hydrolase (EC 3.3.1.1), encoded by sutt:SUTMEG_01310.
- Selenomethionine + H2O + ATP ⇌ Se-Adenosylselenomethionine + Phosphate + PPi + H+ in the cytosol. Atp:L-Selenomethione S-Adenosyltransferase (EC 2.5.1.6), encoded by sutt:SUTMEG_01290.
- D-Glucuronyl-N-acetyl-1,3-beta-D-galactosaminylproteoglycan + UDP-N-acetyl-D-galactosamine ⇌ N-Acetyl-beta-D-galactosaminyl-1,4-beta-D-glucuronyl-N-acetyl-1,3- beta-D-galactosaminylproteoglycan + UDP in the cytosol. Udp-N-Acetyl-D-Galactosamine:D-Glucuronyl-N-Acetyl-1,3-Beta-D-Galactosaminylproteoglycan Beta-1,4-N-Acetylgalactosaminyltransferase (EC 2.4.1.175), encoded by aym:YM304_30210.
- N-Acetyl-beta-D-galactosaminyl-(1->4)-beta-D- glucuronosylproteoglycan + UDPglucuronate ⇌ beta-D-Glucuronosyl-(1->3)-N-acetyl-beta-D-galactosaminyl-(1->4)- beta-D-glucuronosylproteoglycan + UDP in the cytosol. Alpha-D-Glucuronate:N-Acetyl-Beta-D-Galactosaminyl-(1->4)-Beta-D-Glucuronosyl-Proteoglycan 3-Beta-Glucuronosyltransferase (EC 2.4.1.226), encoded by aym:YM304_30210.
- 3-Methyl-2-oxobutanoate + Lipoamide + H+ → S-(2-Methylpropionyl)-dihydrolipoamide + CO2 in the cytosol. 3-Methyl-2-Oxobutanoate:Lipoamide Oxidoreductase(Decarboxylating And Acceptor-2-Methylpropanoylating) (EC 1.2.4.4), encoded by phm:PSMK_10410.
- 2-Oxo-3-methylvalerate + H+ + Lipoamide ⇌ S-(2-Methylbutanoyl)-dihydrolipoamide + CO2 in the cytosol. 2-oxoisovalerate dehydrogenase, putative / 3-methyl-2-oxobutanoate dehydrogenase, putative / branched-chain alpha-keto acid dehydrogenase E1 alpha subunit, putative (EC 1.2.4.4), encoded by phm:PSMK_10410.
- 2 H+ + 2 Reducedferredoxin ⇌ H2 + 2 Oxidizedferredoxin in the cytosol. (FeFe)-hydrogenase (EC 1.12.7.2, 1.12.99.-), encoded by crx:CRECT_1405 or rhc:RGUI_3846 or dte:Dester_0140 or sutk:FG381_03575.
- 10 H+ + 5 2-C-methyl-D-erythritol2-4-cyclodiphosphate + 2 Reducedferredoxin ⇌ 5 H2O + 5 1-Hydroxy-2-methyl-2-butenyl 4-diphosphate + 2 Oxidizedferredoxin in the cytosol. E 4 Hydroxy 3 Methylbut 2 En 1 Yl Diphosphate Oxidized Ferredoxin Oxidoreductase Hydrating, no gene assigned.
- neryl cation ⇌ alpha-terpinyl cation + H2 in the cytosol. RXN-11281, no gene assigned.
- N2 + 40 H2O + 40 ATP + 12 Reduced-ferredoxins ⇌ 40 ADP + 40 Phosphate + 2 NH3 + 26 H+ + 3 H2 + 12 Oxidized-ferredoxins in the cytosol. rxn41598_c (EC 1.18.6.2), no gene assigned.
- Isopentenyldiphosphate + DMAPP + H2 ⇌ PPi + 4 H+ + neryl diphosphate in the cytosol. RXN-11289, no gene assigned.
- neryl diphosphate + 3 H+ ⇌ neryl cation + PPi in the cytosol. RXN-11280, no gene assigned.
- NAD + 2 Formate + 2 Oxidized-ferredoxins ⇌ NADH + 2 CO2 + H+ + 2 Reduced-ferredoxins in the cytosol. rxn41785_c (EC 1.17.1.11), no gene assigned.
- alpha-terpinyl cation ⇌ H+ + (-)-beta-Phellandrene in the cytosol. RXN-11287, no gene assigned.
- 3 H2O + NADP + H2S ⇌ Sulfite + NADPH + 5 H+ in the cytosol. Hydrogen Sulfide Nadp Oxidoreductase, encoded by cls:CXIVA_00490 or rpc:RPC_0660.
- H2S2O3 + O-Acetyl-L-serine + trdrd ⇌ Acetate + H+ + Sulfite + L-Cysteine + trdox in the cytosol. O3-Acetyl-L-Serine:Thiosulfate 2-Amino-2-Carboxyethyltransferase (Reducing, L-Cysteine-Forming) (EC 2.5.1.47, 2.5.1.49), no gene assigned.
- APS + trdrd ⇌ AMP + H+ + Sulfite + trdox in the cytosol. Amp,Sulfite:Thioredoxin-Disulfide Oxidoreductase(Adenosine-5'-Phosphosulfate-Forming) (EC 1.8.4.10), no gene assigned.
- 0.5 L-Isoleucine + 0.5 L-Leucine + 0.05 L-Tryptophan + 0.5 L-Valine + 0.5 L-Alanine + 0.25 L-Arginine + 0.5 L-Asparagine + 0.5 L-Aspartate + 0.05 L-Cysteine + 0.25 L-Glutamine + 0.5 L-Glutamate + 0.5 Glycine + 0.05 L-Histidine + 0.5 L-Lysine + 0.25 L-Methionine + 0.5 L-Phenylalanine + 0.25 L-Proline + 0.5 L-Serine + 0.5 L-Threonine + 0.25 L-Tyrosine + H2O + 20 ATP → Protein biosynthesis + 20 ADP + 20 Phosphate in the cytosol. Protein biosynthesis, no gene assigned.
- 0.4 Protein biosynthesis + 0.15 RNA transcription + 0.05 DNA replication + 0.05 Lipid + 0.2 Cell Wall polymer + 0.2 Cofactor Pool + 20 H2O + 20 ATP → Biomass + 20 ADP + 20 Phosphate in the cytosol. Biomass Reaction, no gene assigned.
- 2-Dehydro-D-galactonate + NADP ⇌ 2,5-diketo-D-gluconate + NADPH + H+ in the cytosol. 2-dehydro-L-idonate:NADP+ 5-oxidoreductase (EC 1.1.1.274), encoded by mcht:MCHIJ_48600 or cgrn:4412665_00620 or sro:Sros_7952 or sbh:SBI_02740.
- N-Acetyl-beta-D-glucosamine + ATP ⇌ 2-acetamido-2-deoxy-1-O-phosphonato-alpha-D-glucopyranose + ADP + H+ in the cytosol. ATP:N-acetyl-D-glucosamine 1-phosphotransferase (EC 2.7.1.162), encoded by rgr:FZ934_16515 or mro:MROS_1678 or sutt:SUTMEG_00310.
- NA 1986 + Pyrroloquinoline-quinone → PQQH2 + 2-Propyn-1-al in the cytosol. rxn03431 (EC 1.1.2.8), encoded by rbh:B4966_08200.
- H2O + NAD + 2-Propyn-1-al ⇌ Propynoate + NADH + 2 H+ in the cytosol. 2-Propyn-1-al:NAD+ oxidoreductase (EC 1.2.1.3), encoded by sutt:SUTMEG_12740.
- Monocarboxylic acid amide + H2O ⇌ NH3 + Carboxylic acid in the cytosol. Monocarboxylic acid amide amidohydrolase (EC 3.5.1.4), encoded by lagg:B0E33_10030.
- tRNA containing cnm5s2U + H2O + O2 ⇌ Glyoxalate + tRNA containing 5-aminomethyl-2-thiouridine + H2O2 in the cytosol. tRNA containing 5-carboxymethylaminomethyl-2-thiouridine:oxygenoxidoreductase (EC 1.5.3.-), encoded by sutt:SUTMEG_00070.
- tRNA containing 5-aminomethyl-2-thiouridine + S-Adenosyl-L-methionine ⇌ tRNA containing 5-methylaminomethyl-2-thiouridylate + S-Adenosyl-homocysteine + H+ in the cytosol. S-adenosyl-L-methionine:tRNA 5-methylaminomethyl-2-thiouridinemethyltransferase (EC 2.1.1.61), encoded by sutt:SUTMEG_00070.
- Cobalt-precorrin 6B + 2 S-Adenosyl-L-methionine ⇌ Cobalt-precorrin 8 + CO2 + 2 S-Adenosyl-homocysteine + H+ in the cytosol. precorrin-6Y C5,15-methyltransferase (decarboxylating) (EC 2.1.1.132), encoded by sis:LS215_0110 or plv:ERIC2_c32400.
- tRNA with a 3' cytidine + CTP ⇌ tRNA with a 3' CC + PPi + H+ in the cytosol. CTP:tRNA cytidylyltransferase (EC 2.7.7.72), encoded by bba:Bd1820 or fmo:C4N19_00565 or sutt:SUTMEG_01340.
- tRNA with a 3' CC + ATP ⇌ tRNA with a 3' CCA end + PPi + H+ in the cytosol. ATP:tRNA adenylyltransferase (EC 2.7.7.72), encoded by bba:Bd1820 or fmo:C4N19_00565 or sutt:SUTMEG_01340.
- Vitamin K + NADH + H+ ⇌ Reduced Vitamin K + NAD in the cytosol. NADH:(quinone-acceptor) oxidoreductase (EC 1.6.5.2), encoded by shh:ShL2_00125 or ppy:PPE_04144 or sutt:SUTMEG_15040.
- tRNA uridine + C15812 + ATP ⇌ tRNA containing s2U + C15811 + PPi + AMP in the cytosol. [enzyme]-S-sulfanylcysteine:tRNA-uridine sulfurtransferase(ATP-hydrolysing) (EC 2.8.1.4), encoded by fph:Fphi_1863 or rrd:RradSPS_1358 or sutt:SUTMEG_21110.
- 2-Hydroxyethyl-ThPP + Pyruvate ⇌ (2S)-2-hydroxy-2-methyl-3-oxobutanoate + TPP in the cytosol. (S)-2-Acetolactate pyruvate-lyase (carboxylating) (EC 2.2.1.6), encoded by rub:GBA63_11955.
- 2-Oxobutyrate + 2-Hydroxyethyl-ThPP ⇌ 2-Aceto-2-hydroxybutanoate + TPP in the cytosol. (S)-2-Aceto-2-hydroxybutanoate pyruvate-lyase (carboxylating) (EC 2.2.1.6), encoded by rub:GBA63_11955.
- Pyruvate + 2-Hydroxyethyl-ThPP ⇌ TPP + ALCTT in the cytosol. 2-Acetolactate pyruvate-lyase (carboxylating) (EC 2.2.1.6), encoded by rub:GBA63_11955.
- [Protein]-L-serine + UDP-N-acetylglucosamine ⇌ [Protein]-3-O-(N-acetyl-D-glucosaminyl)-L-serine + UDP in the cytosol. UDP-N-acetyl-D-glucosamine:protein-O-beta-N-acetyl-D-glucosaminyl transferase (EC 2.4.1.255), encoded by tsn:W908_06390 or app:CAP2UW1_1847 or aza:AZKH_4523.
- Cyanoglycoside + H2O ⇌ Cyanohydrin + D-Glucose in the cytosol. Cyanoglycoside glucohydrolase (EC 3.2.1.21), encoded by mfol:DXT68_14260.
- 5beta-Cholestane-3alpha,7alpha,26-triol + NAD ⇌ 3alpha,7alpha-Dihydroxy-5beta-cholestan-26-al + NADH + H+ in the cytosol. rxn03282 (EC 1.1.1.1), encoded by abut:Ami103574_05030 or bpw:WESB_2104.
- H2O + NAD + 3alpha,7alpha-Dihydroxy-5beta-cholestan-26-al ⇌ 3alpha,7alpha-Dihydroxy-5beta-cholestanate + NADH + 2 H+ in the cytosol. 3alpha,7alpha-Dihydroxy-5beta-cholestan-26-al:NAD+ oxidoreductase (EC 1.2.1.3), encoded by sutt:SUTMEG_12740.
- Base Q + tRNA guanine ⇌ tRNA queuine + Guanine in the cytosol. tRNA-guanine:queuine tRNA-ribosyltransferase (EC 2.4.2.29), encoded by sutt:SUTMEG_04630 or psf:PSE_3210.
- Acyl-[acyl-carrier protein] + NADP ⇌ trans-2,3-Dehydroacyl-[acyl-carrier protein] + NADPH + H+ in the cytosol. 1.3.1.10-RXN (EC 1.3.1.104, 1.3.1.39), encoded by sutt:SUTMEG_04850.
- N-Acetylmuramoyl-Ala + H2O ⇌ N-Acetyl-D-muramoate + L-Alanine in the cytosol. N-Acetylmuramoyl-Ala amidohydrolase (EC 3.5.1.28), encoded by psy:PCNPT3_02190 or sutt:SUTMEG_20460 or rpon:G3256_04335.
- 4-Carboxy-4-hydroxy-2-oxoadipate ⇌ 4-Carboxy-2-oxo-3-hexenedioate + H2O in the cytosol. 4-Carboxy-4-hydroxy-2-oxoadipate hydro-lyase (EC 4.2.1.80), encoded by ebw:BWG_0239.
- 3 Quinolinate + H+ + 5 PRPP → 6 PPi + 13 CO + 3 Nicotinate ribonucleotide in the cytosol. Nicotinate Nucleotide Pyrophosphate Phosphoribosyltransferase Carboxylating, encoded by ppac:PAP_00620.
- NAD + 4-(Phosphonooxy)-threonine → NADH + CO2 + 3-Amino-2-oxopropyl phosphate in the cytosol. 4-(phosphonooxy)threonine:NAD oxidoreductase (EC 1.1.1.262), encoded by rhj:HZY79_12550.
- Se-Methylselenocysteine + (5-L-Glutamyl)-peptide ⇌ 5-L-Glutamyl-Se-methylselenocysteine + Peptide in the cytosol. (5-L-Glutamyl)-Peptide:Se-Methylselenocysteine 5-Glutamyltransferase (EC 2.3.2.2), encoded by sutt:SUTMEG_06500.
- Leukotriene C4 + H2O ⇌ LTD4 + 2-Aminoglutaric acid in the cytosol. gamma-glutamyltranspeptidase family protein (EC 2.3.2.2), encoded by sutt:SUTMEG_06500.
- 2-Aminoglutaric acid + H+ + L-3-Cyanoalanine → gamma-Glutamyl-3-aminopropiononitrile + H2O + CO2 in the cytosol. Gamma Glutamyl Beta Aminopropiononitrile Amidohydrolase, encoded by sutt:SUTMEG_06500.
- H2O + 1,3-Bisphospho-D-glycerate → Phosphate + H+ + 3-Phosphoglycerate in the cytosol. Acylphosphatase (EC 3.6.1.7), encoded by pecq:AD017_30410.
- dTDPglucose ⇌ dTDP-galactose in the cytosol. dTDPglucose 4-epimerase (EC 5.1.3.2), encoded by sutt:SUTMEG_00610.
- 37 1-4-Dihydroxy-2-naphthoate + 14 Farnesylfarnesylgeraniol ⇌ 27 CO2 + 14 PPi + 135 H+ + 47 2dmmq7 in the cytosol. R05617_c, encoded by sutt:SUTMEG_01950.
- Purine + Ribose 1-phosphate → Nebularine + Phosphate in the cytosol. Purine-Nucleoside:Phosphate Ribosyltransferase (EC 2.4.2.1), encoded by ols:Olsu_1422.
- 1,2-Diacyl-sn-glycerol dihexadecanoyl + ATP ⇌ 1,2-dihexadecanoyl-sn-glycerol 3-phosphate + ADP in the cytosol. diacylglycerol kinase (n-C16:0) (EC 2.7.1.107), no gene assigned.
- H2O + 1,2-dihexadecanoyl-sn-glycerol 3-phosphate ⇌ 2-hexadecanoyl-sn-glycerol 3-phosphate + H+ + Palmitate in the cytosol. Phospholipase A1 (phosphatidate, n-C16:0) (periplasm) (EC 3.1.1.32), no gene assigned.
- H2O + 2-hexadecanoyl-sn-glycerol 3-phosphate ⇌ 2 H+ + Glycerol-3-phosphate + Palmitate in the cytosol. Lysophospholipase L2 (2-acylglycerophosphotidate, n-C16:0) (EC 3.1.1.5), no gene assigned.
- Glycerol-3-phosphate + Myristoyl-ACP ⇌ ACP + 1-tetradecanoyl-sn-glycerol 3-phosphate in the cytosol. glycerol-3-phosphate acyltransferase (C14:0) (EC 2.3.1.15), no gene assigned.
- 1-tetradecanoyl-sn-glycerol 3-phosphate + H+ + Myristoyl-ACP ⇌ 1,2-ditetradecanoyl-sn-glycerol 3-phosphate + ACP in the cytosol. 1-tetradecanoyl-sn-glycerol 3-phosphate O-acyltransferase (n-C14:0) (EC 2.3.1.51), no gene assigned.
- CDP-1,2-ditetradecanoylglycerol + H2O ⇌ CMP + H+ + 1,2-ditetradecanoyl-sn-glycerol 3-phosphate in the cytosol. CDP-Diacylglycerol pyrophostatase (n-C14:0) (EC 3.6.1.26), no gene assigned.
- ATP + 1,2-Diacyl-sn-glycerol ditetradecanoyl ⇌ ADP + 1,2-ditetradecanoyl-sn-glycerol 3-phosphate in the cytosol. diacylglycerol kinase (n-C14:0) (EC 2.7.1.107), no gene assigned.
- CDP-1,2-dihexadecanoylglycerol + Glycerol-3-phosphate ⇌ CMP + Phosphatidylglycerophosphate dihexadecanoyl in the cytosol. Phosphatidylglycerol synthase (n-C16:0) (EC 2.7.8.5), no gene assigned.
- 0.005 Phosphatidylglycerophosphate ditetradecanoyl + 0.005 Phosphatidylglycerophosphate dihexadecanoyl + 0.005 Phosphatidylglycerol dioctadecanoyl + 0.005 Diglucosyl-1,2 dipalmitoylglycerol + 0.005 Diglucosyl-1,2 dimyristoylglycerol + 0.005 Monoglucosyl-1,2 dipalmitoylglycerol + 0.005 Monoglucosyl-1,2 dimyristoylglycerol → Lipid in the cytosol. Lipid composition, no gene assigned.
- Glycerol-3-phosphate + CDP-1,2-ditetradecanoylglycerol ⇌ CMP + Phosphatidylglycerophosphate ditetradecanoyl in the cytosol. Phosphatidylglycerol synthase (n-C14:0) (EC 2.7.8.5), no gene assigned.
- H2O + 1-octadecanoyl-sn-glycerol 3-phosphate ⇌ H+ + Glycerol-3-phosphate + ocdca in the cytosol. Lysophospholipase L1 (2-acylglycerophosphotidate, n-C18:0) (periplasm) (EC 3.1.1.5), no gene assigned.
- H2O + 1,2-dioctadecanoyl-sn-glycerol 3-phosphate ⇌ 1-octadecanoyl-sn-glycerol 3-phosphate + 2 H+ + ocdca in the cytosol. Phospholipase A2 (phosphatidate, n-C18:0) (periplasm) (EC 3.1.1.4), no gene assigned.
- CDP-1,2-dihexadecanoylglycerol + H2O ⇌ CMP + H+ + 1,2-dihexadecanoyl-sn-glycerol 3-phosphate in the cytosol. CDP-Diacylglycerol pyrophostatase (n-C16:0) (EC 3.6.1.26), no gene assigned.
- 7 NADH + PPi + AMP + 8 Acetyl-CoA + 8 H+ + 7 FADH2 → 7 H2O + ATP + 7 NAD + 8 CoA + 7 FAD + Palmitate in the cytosol. Fatty acid oxidation (n-C16:0), no gene assigned.
- dATP + 0.5 dCTP + TTP + 0.5 dGTP + 4 ATP + H2O → DNA replication + 4 ADP + 4 Phosphate + PPi in the cytosol. DNA replication, no gene assigned.
- H2O + ATP + CO2 + Dimethylacryloyl-CoA → 3-Methylglutaconyl-CoA + ADP + Phosphate + 2 H+ in the cytosol. rxn11036, no gene assigned.
- 1,2-Diacyl-sn-glycerol ditetradecanoyl + UDP-glucose ⇌ UDP + Monoglucosyl-1,2 dimyristoylglycerol in the cytosol. myristoyl-UDP-glucosyltransferase (monoglucosyl), no gene assigned.
- UDP-glucose + Monoglucosyl-1,2 dimyristoylglycerol ⇌ UDP + Diglucosyl-1,2 dimyristoylglycerol in the cytosol. myristoyl-UDP-glucosyltransferase (diglucosyl), no gene assigned.
- N-Acetyl-beta-D-mannosaminyl-1,4-N-acetyl-D- glucosaminyldiphosphoundecaprenol + CDPglycerol → Teichoic acid + CMP in the cytosol. Teichoic acid biosynthesis, no gene assigned.
- 0.05 Teichoic acid + 1.5 generic peptidoglycan (mass) → Cell Wall polymer in the cytosol. Gram positive cell wall biosynthesis, no gene assigned.
- 2 K+ [extracellular] + H2O [extracellular] + ATP [cytosol] + 3 Na+ [extracellular] ⇌ 2 K+ [cytosol] + 3 Na+ [cytosol] + ADP [cytosol] + Phosphate [cytosol] + H+ [cytosol]. Sodium Pump (EC 3.6.3.9, 7.2.2.l), no gene assigned.
- UDP-glucose + 1,2-Diacyl-sn-glycerol dihexadecanoyl ⇌ UDP + Monoglucosyl-1,2 dipalmitoylglycerol in the cytosol. palmitoyl-UDP-glucosyltransferase (monoglucosyl), no gene assigned.
- UDP-glucose + Monoglucosyl-1,2 dipalmitoylglycerol ⇌ UDP + Diglucosyl-1,2 dipalmitoylglycerol in the cytosol. palmitoyl-UDP-glucosyltransferase (diglucosyl), no gene assigned.
- 8 NADH + PPi + AMP + 9 Acetyl-CoA + 9 H+ + 8 FADH2 → ocdca + 8 H2O + ATP + 8 NAD + 9 CoA + 8 FAD in the cytosol. Fatty acid oxidation (octadecanoate), no gene assigned.
- UTP + Mevalonic acid ⇌ UDP + H+ + 5-phosphomevalonate in the cytosol. mevalonate kinase (utp), no gene assigned.
- dGTP + Deoxycytidine ⇌ ADP + H+ + dCMP in the cytosol. Deoxycytidine kinase (EC 2.7.1.74), no gene assigned.
- 0.5 CTP + 0.5 UTP + 2 ATP + 0.5 GTP + H2O → RNA transcription + 2 ADP + 2 Phosphate + PPi in the cytosol. RNA transcription, no gene assigned.
- L-Phenylalanine + 3MOP ⇌ Phenylpyruvate + L-Isoleucine in the cytosol. Aminotransferase, no gene assigned.
- NADP + H+ + Fenchyl alcohol ⇌ (R)-(+)-Citronellal + NADPH in the cytosol. alcohol dehydrogenase [NAD(P)+] (EC 1.1.1.71), no gene assigned.
- H2O + NAD + (R)-(+)-Citronellal ⇌ NADH + Decanoate in the cytosol. Aldehyde Dehydrogenase [Nad(P)+] (EC 1.2.1.5), no gene assigned.
- Undecaprenyl-diphospho-N-acetylmuramoyl-(N-acetylglucosamine)-L-alanyl-gamma-D-glutamyl-L-lysyl-D-alanyl-D-alanine + Undecaprenyl-diphospho-N-acetylmuramoyl--N-acetylglucosamine-L-ala-D-glu-meso-2-6-diaminopimeloyl-D-ala-D-ala + 4 ATP + H2O → generic peptidoglycan (mass) + Bactoprenyl diphosphate + 0.5 D-Alanine + 4 ADP + 4 Phosphate in the cytosol. Peptidoglycan synthesis, no gene assigned.
- 0.005 BIOT + 0.005 PAN + 0.005 Pyridoxol + 0.005 Folate + 0.005 Nicotinamide + 0.005 ABEE + 0.005 Riboflavin + 0.005 Thiamin + 0.005 Co2+ + 0.005 Mn2+ + 0.005 Mg + 0.005 Na+ + 0.005 Ca2+ + 0.005 Fe2+ + 0.005 K+ + 0.005 Cl- + 0.005 Acetyl-CoA + 0.0005 CoA + 0.0005 FAD + 0.005 NAD + 0.005 NADH + 0.005 NADP + 0.005 NADPH + 0.005 ATP + 0.005 ADP + 0.5 Phosphate + 0.005 PPi + 0.005 GTP + 0.005 GDP → Cofactor Pool in the cytosol. Cofactor Pool, no gene assigned.
- ATP + Deoxycytidine → H+ + dCMP + dGDP in the cytosol. Deoxycytidine kinase (EC 2.7.1.74), no gene assigned.
- 5 NADH + PPi + AMP + 6 Acetyl-CoA + 6 H+ + 5 FADH2 → 5 H2O + ATP + 5 NAD + 6 CoA + 5 FAD + ddca in the cytosol. Fatty acid oxidation (Dodecanoate, Lauric Acid, C12:0), no gene assigned.
- UTP + Sedoheptulose7-phosphate ⇌ UDP + H+ + Sedoheptulose 1,7-bisphosphate in the cytosol. UTP:Sedoheptulose 7-phosphate 1-phosphotransferase (EC 2.7.1.11), no gene assigned.
- 3 O2 + 6 H+ + ProtoporphyrinogenIX ⇌ 6 H2O + Protoporphyrin in the cytosol. Protoporphyrinogen oxidase (EC 1.3.3.4), no gene assigned.
- Nitrite + 2 Cytochrome c3+ + H2O ⇌ 2 Cytochrome c2+ + Nitrate + 3 H+ in the cytosol. Nitrite:(acceptor) oxidoreductase (EC 1.7.99.4), encoded by sutt:SUTMEG_02630 or dfc:DFI_12350 or gst:HW35_13475.
- O2 + 4 H+ + 4 Cytochrome c2+ ⇌ 2 H2O + 4 Cytochrome c3+ in the cytosol. Cytochrome C Oxidase (EC 1.7.2.1, 1.9.3.1), encoded by hhy:Halhy_4875.
- ATP + H2CO3 + Holo-[carboxylase] ⇌ Carboxybiotin-carboxyl-carrier protein + ADP + Phosphate + H+ in the cytosol. biotin carboxylase (EC 6.3.4.14), encoded by sutt:SUTMEG_04320.
- Acetyl-CoA + Carboxybiotin-carboxyl-carrier protein ⇌ Malonyl-CoA + Holo-[carboxylase] in the cytosol. Acetyl-Coa Carboxylase (Biotin-Dependent) (EC 6.4.1.2), encoded by sutt:SUTMEG_17920 or sutt:SUTMEG_10940.
- tetrahydrodipicolinate + NAD(P)+ ⇌ Dihydrodipicolinate + NADH-P-OR-NOP + H+ in the cytosol. Dihydrodipicolinate Reductase (EC 1.3.1.26), no gene assigned.
- O2 + 2 H+ + ABEE + NADH-P-OR-NOP ⇌ H2O + CO2 + p-Aminophenol + NAD(P)+ in the cytosol. 4-Aminobenzoate Hydroxylase (EC 1.14.13.27), no gene assigned.
- cardiolipin tetraoctadecanoyl + H2O ⇌ 1,2-dioctadecanoyl-sn-glycerol 3-phosphate + Phosphatidylglycerol dioctadecanoyl in the cytosol. cardiolipin hydrolase (periplasm, n-C18:0), no gene assigned.
- 2 Phosphatidylglycerol dioctadecanoyl ⇌ Glycerol + cardiolipin tetraoctadecanoyl in the cytosol. cardiolipin synthase (periplasmic, n-C18:0), no gene assigned.